Organism: Succinivibrio dextrinosolvens DSM 3072. Proteins placed by automatic annotation (unreviewed entries).

Sub-pathway: L-cysteine from L-serine
Step 1 of 2: serine O-acetyltransferase (EC 2.3.1.30). Genes: SAMN02745213_00692 (A0A1T4V4D2)
  L-serine + acetyl-CoA = O-acetyl-L-serine + CoA [RHEA:24560]
Step 2 of 2: cysteine synthase (EC 2.5.1.47). Genes: SAMN02745213_01042 (A0A1T4V9G9)
  O-acetyl-L-serine + hydrogen sulfide = L-cysteine + acetate [RHEA:14829]

Pathway: L-cysteine biosynthesis (amino-acid biosynthesis) in Succinivibrio dextrinosolvens DSM 3072.
